TRNA-queuosine biosynthesis in Leptonema illini DSM 21528

Class: tRNA modification. Proteins placed by automatic annotation (unreviewed entries).

Member: preQ1 synthase (EC 1.7.1.13). Genes: queF (Lepil_2256, H2CH62)
  7-aminomethyl-7-carbaguanine + 2 NADP(+) = 7-cyano-7-carbaguanine + 2 NADPH + 3 H(+) [RHEA:13409]
Member: tRNA-guanosine(34) preQ1 transglycosylase (EC 2.4.2.29). Genes: tgt (Lepil_0911, H2CF09), tgt (Lepil_1135, H2CGY8)
  7-aminomethyl-7-carbaguanine + guanosine(34) in tRNA = 7-aminomethyl-7-carbaguanosine(34) in tRNA + guanine [RHEA:24104]
Member: S-adenosylmethionine:tRNA ribosyltransferase-isomerase (EC 2.4.99.17). Genes: queA (Lepil_4122, H2CLI9)
  7-aminomethyl-7-carbaguanosine(34) in tRNA + S-adenosyl-L-methionine = epoxyqueuosine(34) in tRNA + adenine + L-methionine + 2 H(+) [RHEA:32155]
